Sulfur relay system - Microbacterium lushaniae
KEGG pathway mlz04122
Organism: Microbacterium lushaniae (Prokaryotes > Bacteria > Actinomycetota > Microbacterium)
Projected from a reference pathway through KEGG orthologs, so not all of it need apply to this organism.
Class: Genetic Information Processing > Folding, sorting and degradation

Interactions and regulation (reference wiring, genes placed by orthology):
* Key: -> activation, -| inhibition, => induced expression, =| repressed expression, --- binding, -+- dissociation, ..> indirect effect, -/- lost interaction, ... state change.
* F6J85_09810 [iscS] -> F6J85_08680 [TST]
* F6J85_13370 [moaD] --- F6J85_13360 [moeZR]
* F6J85_13370 [moaD] -> F6J85_13375 [MOCS2B]
* F6J85_09810 [iscS] -> F6J85_13360 [moeZR]

Genes:
* F6J85_09810: cysteine desulfurase [K04487; EC 2.8.1.7]
* F6J85_08680: sulfurtransferase [K01011; EC 2.8.1.1, 2.8.1.2]
* mnmA (F6J85_09805): tRNA 2-thiouridine(34) synthase MnmA [K00566; EC 2.8.1.13]
* F6J85_13375: molybdenum cofactor biosynthesis protein MoaE [K03635; EC 2.8.1.12]
* moaA (F6J85_13310): GTP 3',8-cyclase MoaA [K03639; EC 4.1.99.22]
* F6J85_13370: MoaD/ThiS family protein [K03636]
* F6J85_13360: HesA/MoeB/ThiF family protein [K21147; EC 2.7.7.80, 2.7.7.-, 2.8.1.11, 2.8.1.-]
* moaC (F6J85_13365): cyclic pyranopterin monophosphate synthase MoaC [K03637; EC 4.6.1.17]
